MapMan bin: Solute transport > carrier-mediated transport > CPA superfamily > CPA-1 family > proton:cation antiporter (NHX)
Species: Selaginella moellendorffii
Database: MapMan bin assignment (PLAZA 5.0)
Identifier: 24.2.8.1.1
Parent bin: Solute transport > carrier-mediated transport > CPA superfamily > CPA-1 family

Genes assigned to this bin (4):
SMO115G0327, SMO351G0284, SMO364G0202, SMO367G0875
